AGORA2 Veillonella parvula ACS 068 V Sch12: Biotin metabolism
Organism: Veillonella parvula ACS 068 V Sch12
7 reactions and 5 genes.

1. 8-amino-7-oxononanoate synthase (AOXSr), EC 2.3.1.47
   L-alanine + proton + Pimeloyl-CoA <-> 8-Amino-7-oxononanoate + Carbon dioxide + Coenzyme A  (cytosol)

2. adenosylmethionine-8-amino-7-oxononanoate transaminase (AMAOTr), EC 2.6.1.62
   8-Amino-7-oxononanoate + S-Adenosyl-L-methionine <-> S-Adenosyl-4-methylthio-2-oxobutanoate + 7,8-Diaminononanoate  (cytosol)
   Genes: 768727.3.872.peg

3. dethiobiotin synthase (DBTS), EC 6.3.3.3
   ATP + Carbon dioxide + 7,8-Diaminononanoate -> ADP + Dethiobiotin + 3 proton + hydrogenphosphate  (cytosol)
   Genes: 768727.3.873.peg

4. Biotin synthase (BTS4), EC 2.8.1.6
   S-Adenosyl-L-methionine + Dethiobiotin + Sulfur -> Biotin + 5-Deoxyadenosine + proton + L-methionine  (cytosol)
   Genes: 768727.3.897.peg

5. Biotin-amide amidohydrolase (BAAH)
   Biotin amide + Water <-> Biotin + Ammonium  (cytosol)
   Genes: HMPREF9323_RS09320

6. biotin-carboxyl-carrier-protein:carbon-dioxide ligase (ADP-forming) (BTNCLi)
   Holocarboxylase (biotin covalent bound to Lys residue of apoC) + ATP + Bicarbonate -> ADP + Carboxybiotin-carboxyl-carrier protein + proton + hydrogenphosphate  (cytosol)
   Genes: HMPREF9323_RS08730 and unknown genes

7. Biotinidase (Biotin) (BTND1), EC 3.5.1.12
   Biocytin + Water -> Biotin + L-lysine  (cytosol)
   Genes: HMPREF9323_RS09320

Genes: 768727.3.872.peg, HMPREF9323_RS09320, HMPREF9323_RS08730, 768727.3.897.peg, 768727.3.873.peg